palmitate biosynthesis II (bacteria and plants)

Organism: Zea mays CML52
Source: MaizeGDB_E2P2_CML52 E2P2 pathway table (computationally predicted pathway/genome database)

Identifier: PWY-5971
Synonyms: palmitate biosynthesis II (bacteria and plant cytoplasm)
Pathway class: Palmitate Biosynthesis
Linked pathways: an acetoacetyl-[acp] -> fatty acid biosynthesis initiation I; an octanoyl-[acp] -> lipoate biosynthesis and incorporation I; a (2E)-dec-2-enoyl-[acp] -> (5Z)-dodecenoate biosynthesis I; a (3R)-3-hydroxytetradecanoyl-[acp] -> lipid IVA biosynthesis
Evidence in the reference record: experimental

Summary (from the reference record of this pathway):
Palmitate is one of the most common saturated fatty acids found in animals and plants. It was discovered by Edmond Frémy in 1840 in saponified palm oil, of which it is a major component, and was named "palmitique". Palmitate is synthesized by stepwise condensation of C2 units to a growing acyl chain. Each elongation cycle results in the addition of two carbons to the acyl chain, and consists of four separate reactions. The first step is the condensation of a C2 unit with the nascent [acp]-bound acyl, forming a beta-ketoacyl-[acp] and CO2. This step is followed by reduction to a (3R)-3-hydroxyacyl-[acp], dehydration to a trans-delta2-enoyl-acyl-[acp], and a final reduction to form the elongated fatty acid-[acp]. This chain of event repeats itself several times, until the final product, palmitoyl-[acp], is formed. In plants, condensing enzyme KASI catalyzes the elongation cycle from C4 to C16 carbon length, and uses malonyl-ACP as the donor of C2 units. On the other hand, animals and lower eukaryotes such as yeast use malonyl-CoA as the C2 donor. Palmitoyl-[acp] is further extended to stearoyl-[acp] (see stearate biosynthesis II (bacteria and plants)) by condensing enzyme KASII. Additional specific condensing enzymes are required for further chain elongation to synthesize very long chain fatty acids (see very long chain fatty acid biosynthesis I).

Reactions in order:
1. an acetoacetyl-[acp] + NADPH + H+ => a (3R)-3-hydroxybutanoyl-[acp] + NADP+ (EC 1.1.1.100; RXN-9514)
   no enzyme is linked to this step in the database
2. a (3R)-3-hydroxybutanoyl-[acp] => H2O + a (2E)-but-2-enoyl-[acp] (EC 4.2.1.59; 4.2.1.58-RXN)
   no enzyme is linked to this step in the database
3. a (2E)-but-2-enoyl-[acp] + NADH + H+ => a butanoyl-[acp] + NAD+ (EC 1.3.1.9; RXN-9657)
   enzyme: enoyl-[acyl-carrier-protein] reductase (NADH), encoded by Zm00019ab028130, Zm00019ab033330, Zm00019ab166200, Zm00019ab296530
4. a butanoyl-[acp] + a malonyl-[acp] + H+ => a 3-oxohexanoyl-[acp] + CO2 + a soluble [acyl-carrier protein] (EC 2.3.1.179, 2.3.1.41; RXN-9516)
   enzyme: beta-ketoacyl-[acyl-carrier-protein] synthase II, encoded by Zm00019ab106120, Zm00019ab315420, Zm00019ab379210
5. a 3-oxohexanoyl-[acp] + NADPH + H+ => a (3R)-3-hydroxyhexanoyl-[acp] + NADP+ (EC 1.1.1.100; RXN-9518)
   no enzyme is linked to this step in the database
6. a (3R)-3-hydroxyhexanoyl-[acp] => a (2E)-hex-2-enoyl-[acp] + H2O (EC 4.2.1.59; RXN-9520)
   no enzyme is linked to this step in the database
7. a (2E)-hex-2-enoyl-[acp] + NADH + H+ => a hexanoyl-[acp] + NAD+ (EC 1.3.1.9; RXN-9658)
   no enzyme is linked to this step in the database
8. a hexanoyl-[acp] + a malonyl-[acp] + H+ => a 3-oxooctanoyl-[acp] + CO2 + a soluble [acyl-carrier protein] (EC 2.3.1.179, 2.3.1.41; RXN-9523)
   no enzyme is linked to this step in the database
9. a 3-oxooctanoyl-[acp] + NADPH + H+ => a (3R)-3-hydroxyoctanoyl-[acp] + NADP+ (EC 1.1.1.100; RXN-9524)
   no enzyme is linked to this step in the database
10. a (3R)-3-hydroxyoctanoyl-[acp] => a (2E)-oct-2-enoyl-[acp] + H2O (EC 4.2.1.59; 4.2.1.59-RXN)
   no enzyme is linked to this step in the database
11. a (2E)-oct-2-enoyl-[acp] + NADH + H+ => an octanoyl-[acp] + NAD+ (EC 1.3.1.9; RXN-9659)
   no enzyme is linked to this step in the database
12. an octanoyl-[acp] + a malonyl-[acp] + H+ => a 3-oxodecanoyl-[acp] + CO2 + a soluble [acyl-carrier protein] (EC 2.3.1.179, 2.3.1.41; RXN-9527)
   no enzyme is linked to this step in the database
13. a 3-oxodecanoyl-[acp] + NADPH + H+ => a (3R)-3-hydroxydecanoyl-[acp] + NADP+ (EC 1.1.1.100; RXN-9528)
   no enzyme is linked to this step in the database
14. a (3R)-3-hydroxydecanoyl-[acp] => a (2E)-dec-2-enoyl-[acp] + H2O (EC 4.2.1.59; RXN-9655)
   no enzyme is linked to this step in the database
15. a (2E)-dec-2-enoyl-[acp] + NADH + H+ => a decanoyl-[acp] + NAD+ (EC 1.3.1.9; RXN-9660)
   no enzyme is linked to this step in the database
16. a decanoyl-[acp] + a malonyl-[acp] + H+ => a 3-oxododecanoyl-[acp] + CO2 + a soluble [acyl-carrier protein] (EC 2.3.1.179, 2.3.1.41; RXN-9531)
   no enzyme is linked to this step in the database
17. a 3-oxododecanoyl-[acp] + NADPH + H+ => a (3R)-3-hydroxydodecanoyl-[acp] + NADP+ (EC 1.1.1.100; RXN-9532)
   no enzyme is linked to this step in the database
18. a (3R)-3-hydroxydodecanoyl-[acp] => a (2E)-dodec-2-enoyl-[acp] + H2O (EC 4.2.1.59; RXN-9533)
   no enzyme is linked to this step in the database
19. a (2E)-dodec-2-enoyl-[acp] + NADH + H+ => a dodecanoyl-[acp] + NAD+ (EC 1.3.1.9; RXN-9661)
   no enzyme is linked to this step in the database
20. a dodecanoyl-[acp] + a malonyl-[acp] + H+ => a 3-oxotetradecanoyl-[acp] + CO2 + a soluble [acyl-carrier protein] (EC 2.3.1.41, 2.3.1.179; RXN-9535)
   no enzyme is linked to this step in the database
21. a 3-oxotetradecanoyl-[acp] + NADPH + H+ => a (3R)-3-hydroxytetradecanoyl-[acp] + NADP+ (EC 1.1.1.100; RXN-9536)
   no enzyme is linked to this step in the database
22. a (3R)-3-hydroxytetradecanoyl-[acp] => a (2E)-tetradec-2-enoyl-[acp] + H2O (EC 4.2.1.59; RXN-9537)
   no enzyme is linked to this step in the database
23. a (2E)-tetradec-2-enoyl-[acp] + NADH + H+ => a myristoyl-[acp] + NAD+ (EC 1.3.1.9; RXN-9662)
   no enzyme is linked to this step in the database
24. a myristoyl-[acp] + a malonyl-[acp] + H+ => a 3-oxohexadecanoyl-[acp] + CO2 + a soluble [acyl-carrier protein] (EC 2.3.1.179, 2.3.1.41; RXN-9539)
   no enzyme is linked to this step in the database
25. a 3-oxohexadecanoyl-[acp] + NADPH + H+ => a (3R)-3-hydroxyhexadecanoyl-[acp] + NADP+ (EC 1.1.1.100; RXN-9540)
   no enzyme is linked to this step in the database
26. a (3R)-3-hydroxyhexadecanoyl-[acp] => H2O + a (2E)-hexadec-2-enoyl-[acp] (EC 4.2.1.59; 4.2.1.61-RXN)
   no enzyme is linked to this step in the database
27. a (2E)-hexadec-2-enoyl-[acp] + NADH + H+ => a palmitoyl-[acp] + NAD+ (EC 1.3.1.9; RXN-9663)
   no enzyme is linked to this step in the database
28. a palmitoyl-[acp] + H2O => palmitate + a soluble [acyl-carrier protein] + H+ (EC 3.1.2.14; RXN-9549)
   enzyme: oleoyl-[acyl-carrier-protein] hydrolase, encoded by Zm00019ab091800, Zm00019ab099500, Zm00019ab175570, Zm00019ab235860, Zm00019ab260160, Zm00019ab266340, Zm00019ab305990, Zm00019ab346050, Zm00019ab364840, Zm00019ab372580, Zm00019ab419470, Zm00019ab425610
29. palmitate + coenzyme A + ATP => palmitoyl-CoA + diphosphate + AMP (EC 6.2.1.3; RXN-9623)
   enzyme: long-chain-fatty-acid--CoA ligase, encoded by Zm00019ab080590, Zm00019ab080620, Zm00019ab090760, Zm00019ab115340, Zm00019ab143760, Zm00019ab147570, Zm00019ab148860, Zm00019ab185810, Zm00019ab186530, Zm00019ab190890, Zm00019ab191950, Zm00019ab191960, Zm00019ab352900, Zm00019ab364050, Zm00019ab375990, Zm00019ab391350, Zm00019ab394380, Zm00019ab397940, Zm00019ab403690, Zm00019ab420260
30. a dodecanoyl-[acp] + H2O => a soluble [acyl-carrier protein] + laurate + H+ (EC 3.1.2.21; 3.1.2.21-RXN)
   no enzyme is linked to this step in the database
   follows step 19
31. laurate + coenzyme A + ATP => lauroyl-CoA + diphosphate + AMP (EC 6.2.1.2, 6.2.1.3; RXN-16393)
   no enzyme is linked to this step in the database

Genes (39): Zm00019ab028130, Zm00019ab033330, Zm00019ab166200, Zm00019ab296530, Zm00019ab106120, Zm00019ab315420, Zm00019ab379210, Zm00019ab091800, Zm00019ab099500, Zm00019ab175570, Zm00019ab235860, Zm00019ab260160, Zm00019ab266340, Zm00019ab305990, Zm00019ab346050, Zm00019ab364840, Zm00019ab372580, Zm00019ab419470, Zm00019ab425610, Zm00019ab080590, Zm00019ab080620, Zm00019ab090760, Zm00019ab115340, Zm00019ab143760, Zm00019ab147570, Zm00019ab148860, Zm00019ab185810, Zm00019ab186530, Zm00019ab190890, Zm00019ab191950, Zm00019ab191960, Zm00019ab352900, Zm00019ab364050, Zm00019ab375990, Zm00019ab391350, Zm00019ab394380, Zm00019ab397940, Zm00019ab403690, Zm00019ab420260
